# Pentose and glucuronate interconversions - Actinobacillus suis ATCC 33415
KEGG pathway ass00040
Organism: Actinobacillus suis ATCC 33415 (Prokaryotes > Bacteria > other Gammaproteobacteria > Actinobacillus)
Derived from the reference map by orthology, which does not show that the pathway is active here.
Class: Metabolism > Carbohydrate metabolism

## Reactions
  D-Xylulose <=> D-Xylulose 5-phosphate. ATP + D-Xylulose <=> ADP + D-Xylulose 5-phosphate (R01639, EC 2.7.1.17). Catalysed by xylulokinase: ASU1_08145.
  D-Glucose 1-phosphate => UDP-glucose. UTP + D-Glucose 1-phosphate <=> Diphosphate + UDP-glucose (R00289, EC 2.7.7.9). Catalysed by UTP--glucose-1-phosphate uridylyltransferase: ASU1_03530.
  3-Dehydro-L-gulonate <=> (4R,5S)-4,5,6-Trihydroxy-2,3-dioxohexanoate. 3-Dehydro-L-gulonate + NAD+ <=> (4R,5S)-4,5,6-Trihydroxy-2,3-dioxohexanoate + NADH + H+ (R02637, EC 1.1.1.130). Catalysed by 3-dehydro-L-gulonate 2-dehydrogenase: ASU1_10085.
  3-Dehydro-L-gulonate <=> (4R,5S)-4,5,6-Trihydroxy-2,3-dioxohexanoate. 3-Dehydro-L-gulonate + NADP+ <=> (4R,5S)-4,5,6-Trihydroxy-2,3-dioxohexanoate + NADPH + H+ (R02639, EC 1.1.1.130). Catalysed by 3-dehydro-L-gulonate 2-dehydrogenase: ASU1_10085.
  3-Dehydro-L-gulonate => 3-Dehydro-L-gulonate 6-phosphate. 3-Dehydro-L-gulonate + ATP <=> 3-Dehydro-L-gulonate 6-phosphate + ADP (R07127, EC 2.7.1.53). Catalysed by L-xylulokinase: ASU1_10030.
  3-Dehydro-L-gulonate 6-phosphate => L-Xylulose 5-phosphate. 3-Dehydro-L-gulonate 6-phosphate + H+ <=> L-Xylulose 5-phosphate + CO2 (R07125, EC 4.1.1.85). Catalysed by 3-dehydro-L-gulonate-6-phosphate decarboxylase: ulaD (ASU1_09110).
  L-Xylulose <=> L-Xylulose 5-phosphate. ATP + L-Xylulose <=> ADP + L-Xylulose 5-phosphate (R01901, EC 2.7.1.53). Catalysed by L-xylulokinase: ASU1_10030.
  D-Xylose <=> D-Xylulose (R01432, EC 5.3.1.5). Catalysed by xylose isomerase: ASU1_08150.
  D-Ribulose 5-phosphate <=> D-Xylulose 5-phosphate (R01529, EC 5.1.3.1). Catalysed by ribulose-phosphate 3-epimerase: ASU1_08335.
  L-Arabinose <=> L-Ribulose (R01761, EC 5.3.1.4). Catalysed by L-arabinose isomerase: ASU1_02070.
  L-Ribulose 5-phosphate <=> L-Xylulose 5-phosphate (R03244, EC 5.1.3.22). Catalysed by L-ribulose-5-phosphate 3-epimerase: ASU1_09135.
  L-Ribulose 5-phosphate <=> D-Xylulose 5-phosphate (R05850, EC 5.1.3.4). Catalysed by L-ribulose-5-phosphate 4-epimerase: araD (ASU1_09140).
